RNA processing > organelle machinery > pre-mRNA splicing > plastidial RNA splicing > group-II intron splicing > splicing factor (THA8)
Acer truncatum, MapMan bin assignment (PLAZA 5.0)

Identifier: 16.11.4.1.1.7
Parent bin: RNA processing > organelle machinery > pre-mRNA splicing > plastidial RNA splicing > group-II intron splicing

Genes assigned to this bin (1):
- Atru.chr3.4027
